Organism: Micromonas commoda
Source: MapMan bin assignment (PLAZA 5.0)

Genes assigned to this bin (2):
- MCO07G647
- MCO01G222

MapMan bin: Protein biosynthesis > aminoacyl-tRNA synthetase activities > leucine-tRNA ligase
Identifier: 17.2.12
Parent bin: Protein biosynthesis > aminoacyl-tRNA synthetase activities
